L-alanine degradation via dehydrogenase pathway in Heyndrickxia oleronia

Class: Amino-acid degradation. Proteins placed by automatic annotation (unreviewed entries).

Sub-pathway: NH(3) and pyruvate from L-alanine
Step 1 of 1: alanine dehydrogenase (EC 1.4.1.1). Genes: BWZ43_18610 (A0A8E2I536)
  L-alanine + NAD(+) + H2O = pyruvate + NH4(+) + NADH + H(+) [RHEA:18405]
